CDP-diacylglycerol biosynthesis in Arachis hypogaea

Class: Phospholipid metabolism. Proteins placed by automatic annotation (unreviewed entries).

Sub-pathway: CDP-diacylglycerol from sn-glycerol 3-phosphate
Step 1 of 3: glycerol-3-phosphate 1-O-acyltransferase (EC 2.3.1.15). Genes: Ahy_Scaffold1g107403 (A0A444WVR5)
  sn-glycerol 3-phosphate + an acyl-CoA = a 1-acyl-sn-glycero-3-phosphate + CoA [RHEA:15325]
Step 2 of 3: 1-acylglycerol-3-phosphate O-acyltransferase (EC 2.3.1.51). Genes: LPAT4 (A0A3G0YT46), LPAT5 (A0A3G0YUC8), LPAT (A0A3S6B018), Ahy_B06g080205 (A0A444YHI0), Ahy_B03g068148 (A0A445A8Y3), Ahy_B02g060307 (A0A445AIC5), Ahy_A08g039111 (A0A445BVR7), Ahy_A06g026728 (A0A445CLF9), Ahy_A02g007733 (A0A445ED26)
  a 1-acyl-sn-glycero-3-phosphate + an acyl-CoA = a 1,2-diacyl-sn-glycero-3-phosphate + CoA [RHEA:19709]
Step 3 of 3: phosphatidate cytidylyltransferase (EC 2.7.7.41). Genes: Ahy_B07g088719 (A0A444YFC3), Ahy_B04g069540 (A0A444ZCW4), Ahy_B01g051645 (A0A445AMP3), Ahy_A07g031246 (A0A445C3A2), Ahy_A04g021136 (A0A445DJC5), Ahy_A01g004281 (A0A445EVM3)
  a 1,2-diacyl-sn-glycero-3-phosphate + CTP + H(+) = a CDP-1,2-diacyl-sn-glycerol + diphosphate [RHEA:16229]

Not placed at a step:
Member. Genes: Ahy_B03g062018 (A0A444ZSR1)
  DNA(n) + a 2'-deoxyribonucleoside 5'-triphosphate = DNA(n+1) + diphosphate [RHEA:22508]
Other members. Genes: Ahy_B06g086086 (A0A444YWR6), Ahy_B03g068148 (A0A445A8U5)
